# RNA biosynthesis > transcriptional regulation > WRKY transcription factor activity

Organism: Musa acuminata
Source: MapMan bin assignment (PLAZA 5.0)

RNA biosynthesis > transcriptional regulation > WRKY transcription factor activity > transcription factor (WRKY) (169):
Ma00_g00030, Ma00_g05080, Ma01_g00720, Ma01_g10450, Ma01_g18830, Ma01_g22220, Ma01_g22230, Ma01_g22240, Ma01_g22250, Ma01_g23360, Ma02_g00790, Ma02_g07030, Ma02_g11530, Ma02_g16960, Ma02_g18130, Ma02_g19320, Ma02_g20220, Ma02_g22020, Ma03_g00420, Ma03_g02910, Ma03_g05150, Ma03_g09720, Ma03_g13060, Ma03_g17070, Ma03_g17210,
Ma03_g21100, Ma03_g21270, Ma03_g26280, Ma03_g29150, Ma03_g30500, Ma03_g31070, Ma03_g32110, Ma03_g32350, Ma03_g32510, Ma04_g01530, Ma04_g01940, Ma04_g02810, Ma04_g03770, Ma04_g07220, Ma04_g07970, Ma04_g08390, Ma04_g08870, Ma04_g09340, Ma04_g13970, Ma04_g14250, Ma04_g15010, Ma04_g15540, Ma04_g15680, Ma04_g17390, Ma04_g18430,
Ma04_g24540, Ma04_g24790, Ma04_g24800, Ma04_g25030, Ma04_g27250, Ma04_g27970, Ma04_g29870, Ma04_g33990, Ma05_g03460, Ma05_g03920, Ma05_g04610, Ma05_g06020, Ma05_g07250, Ma05_g08270, Ma05_g09090, Ma05_g09420, Ma05_g18660, Ma05_g19370, Ma05_g23230, Ma05_g24300, Ma05_g26250, Ma05_g32040, Ma06_g00380, Ma06_g01030, Ma06_g01150,
Ma06_g04010, Ma06_g05090, Ma06_g05390, Ma06_g07330, Ma06_g07520, Ma06_g07970, Ma06_g09260, Ma06_g15160, Ma06_g17380, Ma06_g18230, Ma06_g21970, Ma06_g22520, Ma06_g23500, Ma06_g26900, Ma06_g28830, Ma06_g33540, Ma06_g34110, Ma06_g34370, Ma06_g35260, Ma06_g36780, Ma07_g00570, Ma07_g00600, Ma07_g01510, Ma07_g05300, Ma07_g06910,
Ma07_g08690, Ma07_g09530, Ma07_g13200, Ma07_g13260, Ma07_g14030, Ma07_g14220, Ma07_g14990, Ma07_g15840, Ma07_g16310, Ma07_g20190, Ma07_g20830, Ma07_g23500, Ma07_g23510, Ma07_g25400, Ma07_g26170, Ma07_g26230, Ma07_g26900, Ma07_g27330, Ma07_g27340, Ma07_g28000, Ma08_g01600, Ma08_g01650, Ma08_g02000, Ma08_g02790, Ma08_g10530,
Ma08_g15300, Ma08_g15750, Ma08_g20340, Ma08_g21220, Ma08_g25860, Ma08_g26960, Ma08_g28380, Ma09_g01370, Ma09_g03010, Ma09_g04760, Ma09_g05330, Ma09_g06550, Ma09_g06980, Ma09_g10360, Ma09_g13360, Ma09_g17200, Ma09_g19720, Ma09_g22050, Ma09_g23420, Ma09_g29930, Ma10_g03630, Ma10_g03640, Ma10_g05620, Ma10_g06280, Ma10_g06870,
Ma10_g09730, Ma10_g11820, Ma10_g14830, Ma10_g15390, Ma10_g21820, Ma10_g21960, Ma10_g23330, Ma10_g23950, Ma10_g26000, Ma10_g27260, Ma10_g28190, Ma10_g29990, Ma11_g06000, Ma11_g07900, Ma11_g16200, Ma11_g16500, Ma11_g18140, Ma11_g21930, Ma11_g21940

RNA biosynthesis > transcriptional regulation > WRKY transcription factor activity > WRKY-regulatory transcriptional co-factor (VQ) (21):
Ma01_g05820, Ma02_g19810, Ma03_g16500, Ma03_g28630, Ma04_g02610, Ma04_g10410, Ma04_g19530, Ma04_g33870, Ma05_g03290, Ma06_g11800, Ma07_g08130, Ma07_g13640, Ma08_g17560, Ma08_g20970, Ma08_g28300, Ma09_g05630, Ma09_g23790, Ma10_g06590, Ma10_g14220, Ma10_g19180, Ma10_g21420

Identifier: 15.5.22
Parent bin: RNA biosynthesis > transcriptional regulation
Child terms with annotated genes: RNA biosynthesis > transcriptional regulation > WRKY transcription factor activity > transcription factor (WRKY) (169); RNA biosynthesis > transcriptional regulation > WRKY transcription factor activity > WRKY-regulatory transcriptional co-factor (VQ) (21)
